DUMP biosynthesis in Serpentinimonas maccroryi

Class: Pyrimidine metabolism. Proteins placed by automatic annotation (unreviewed entries).

Sub-pathway: dUMP from dCTP (dUTP route)
Step 1 of 2: dCTP deaminase (EC 3.5.4.13). Genes: dcd (SMCB_0844, A0A060NMR5)
  dCTP + H2O + H(+) = dUTP + NH4(+) [RHEA:22680]
Step 2 of 2: dUTP diphosphatase (EC 3.6.1.23). Genes: dut (SMCB_0291, A0A060NUD6)
  dUTP + H2O = dUMP + diphosphate + H(+) [RHEA:10248]
